Lipoprotein biosynthesis (diacylglyceryl transfer) in Leptospirillum ferrodiazotrophum

Class: Protein modification. Proteins placed by automatic annotation (unreviewed entries).

Member: phosphatidylglycerol--prolipoprotein diacylglyceryl transferase (EC 2.5.1.145). Genes: lgt (UBAL3_95680139, C6I0P8)
  L-cysteinyl-[prolipoprotein] + a 1,2-diacyl-sn-glycero-3-phospho-(1'-sn-glycerol) = an S-1,2-diacyl-sn-glyceryl-L-cysteinyl-[prolipoprotein] + sn-glycerol 1-phosphate + H(+) [RHEA:56712]
